MapMan bin: 2 > 1 > 1 > 6
Species: Solanum tuberosum
Database: MapMan bin assignment (Mercator4 v7, UniTato)
Identifier: 2.1.1.6
Parent bin: Cellular respiration > glycolysis > cytosolic glycolysis

Genes assigned to this bin (1):
- Soltu.DM.07G014610
